Transport, Inner Membrane in Mycobacterium koreense KCTC 19819
Subsystem of EMBL GEMs Mycobacterium koreense KCTC 19819, a genome-scale metabolic model of Mycobacterium koreense KCTC 19819. It holds 68 reactions and 10 genes.
The model file names no subsystems; reactions are grouped by the subsystem or pathway that their identifiers have in BiGG, VMH, KEGG or MetaCyc, so a group may be only a fragment of its pathway.

- 1,2-Diacyl-sn-glycerol (didodecanoyl, n-C12:0) [periplasm] → 1,2-Diacyl-sn-glycerol (didodecanoyl, n-C12:0) [cytosol]. 1,2 diacylglycerol transport via flipping (periplasm to cytoplasm, n-C12:0), no gene assigned.
- 1,2-Diacyl-sn-glycerol (ditetradecanoyl, n-C14:0) [periplasm] → 1,2-Diacyl-sn-glycerol (ditetradecanoyl, n-C14:0) [cytosol]. 1,2 diacylglycerol transport via flipping (periplasm to cytoplasm, n-C14:0), no gene assigned.
- 1,2-Diacyl-sn-glycerol (ditetradec-7-enoyl, n-C14:1) [periplasm] → 1,2-Diacyl-sn-glycerol (ditetradec-7-enoyl, n-C14:1) [cytosol]. 1,2 diacylglycerol transport via flipping (periplasm to cytoplasm, n-C14:1), no gene assigned.
- 1,2-Diacyl-sn-glycerol (dioctadecanoyl, n-C18:0) [periplasm] → 1,2-Diacyl-sn-glycerol (dioctadecanoyl, n-C18:0) [cytosol]. 1,2 diacylglycerol transport via flipping (periplasm to cytoplasm, n-C18:0), no gene assigned.
- 2-hexadecanoyl-sn-glycerol 3-phosphate [periplasm] → 2-hexadecanoyl-sn-glycerol 3-phosphate [cytosol]. 2-Acyl-sn-glycero-3-phosphatidate (n-C16:0) transporter via facilitated diffusion (periplasm), no gene assigned.
- 2-hexadec-9-enoyl-sn-glycerol 3-phosphate [periplasm] → 2-hexadec-9-enoyl-sn-glycerol 3-phosphate [cytosol]. 2-Acyl-sn-glycero-3-phosphatidate (n-C16:1) transporter via facilitated diffusion (periplasm), no gene assigned.
- 2-octadec-11-enoyl-sn-glycerol 3-phosphate [periplasm] → 2-octadec-11-enoyl-sn-glycerol 3-phosphate [cytosol]. 2-Acyl-sn-glycero-3-phosphatidate (n-C18:1) transporter via facilitated diffusion (periplasm), no gene assigned.
- 2-Acyl-sn-glycero-3-phosphoethanolamine (n-C12:0) [periplasm] → 2-Acyl-sn-glycero-3-phosphoethanolamine (n-C12:0) [cytosol]. 2-Acyl-sn-glycero-3-phosphoethanolamine (n-C12:0) transporter via facilitated diffusion (periplasm), no gene assigned.
- 2-Acyl-sn-glycero-3-phosphoethanolamine (n-C14:0) [periplasm] → 2-Acyl-sn-glycero-3-phosphoethanolamine (n-C14:0) [cytosol]. 2-Acyl-sn-glycero-3-phosphoethanolamine (n-C14:0) transporter via facilitated diffusion (periplasm), no gene assigned.
- 2-Acyl-sn-glycero-3-phosphoethanolamine (n-C14:1) [periplasm] → 2-Acyl-sn-glycero-3-phosphoethanolamine (n-C14:1) [cytosol]. 2-Acyl-sn-glycero-3-phosphoethanolamine (n-C14:1) transporter via facilitated diffusion (periplasm), no gene assigned.
- 2-Acyl-sn-glycero-3-phosphoethanolamine (n-C16:0) [periplasm] → 2-Acyl-sn-glycero-3-phosphoethanolamine (n-C16:0) [cytosol]. 2-Acyl-sn-glycero-3-phosphoethanolamine (n-C16:0) transporter via facilitated diffusion (periplasm), no gene assigned.
- 2-Acyl-sn-glycero-3-phosphoethanolamine (n-C16:1) [periplasm] → 2-Acyl-sn-glycero-3-phosphoethanolamine (n-C16:1) [cytosol]. 2-Acyl-sn-glycero-3-phosphoethanolamine (n-C16:1) transporter via facilitated diffusion (periplasm), no gene assigned.
- 2-Acyl-sn-glycero-3-phosphoethanolamine (n-C18:0) [periplasm] → 2-Acyl-sn-glycero-3-phosphoethanolamine (n-C18:0) [cytosol]. 2-Acyl-sn-glycero-3-phosphoethanolamine (n-C18:0) transporter via facilitated diffusion (periplasm), no gene assigned.
- 2-Acyl-sn-glycero-3-phosphoethanolamine (n-C18:1) [periplasm] → 2-Acyl-sn-glycero-3-phosphoethanolamine (n-C18:1) [cytosol]. 2-Acyl-sn-glycero-3-phosphoethanolamine (n-C18:1) transporter via facilitated diffusion (periplasm), no gene assigned.
- 2-Acyl-sn-glycero-3-phosphoglycerol (n-C12:0) [periplasm] → 2-Acyl-sn-glycero-3-phosphoglycerol (n-C12:0) [cytosol]. 2-Acyl-sn-glycero-3-phosphoglycerol (n-C12:0) transporter via facilitated diffusion (periplasm), no gene assigned.
- 2-Acyl-sn-glycero-3-phosphoglycerol (n-C14:0) [periplasm] → 2-Acyl-sn-glycero-3-phosphoglycerol (n-C14:0) [cytosol]. 2-Acyl-sn-glycero-3-phosphoglycerol (n-C14:0) transporter via facilitated diffusion (periplasm), no gene assigned.
- 2-Acyl-sn-glycero-3-phosphoglycerol (n-C14:1) [periplasm] → 2-Acyl-sn-glycero-3-phosphoglycerol (n-C14:1) [cytosol]. 2-Acyl-sn-glycero-3-phosphoglycerol (n-C14:1) transporter via facilitated diffusion (periplasm), no gene assigned.
- 2-Acyl-sn-glycero-3-phosphoglycerol (n-C16:0) [periplasm] → 2-Acyl-sn-glycero-3-phosphoglycerol (n-C16:0) [cytosol]. 2-Acyl-sn-glycero-3-phosphoglycerol (n-C16:0) transporter via facilitated diffusion (periplasm), no gene assigned.
- 2-Acyl-sn-glycero-3-phosphoglycerol (n-C16:1) [periplasm] → 2-Acyl-sn-glycero-3-phosphoglycerol (n-C16:1) [cytosol]. 2-Acyl-sn-glycero-3-phosphoglycerol (n-C16:1) transporter via facilitated diffusion (periplasm), no gene assigned.
- 2-Acyl-sn-glycero-3-phosphoglycerol (n-C18:0) [periplasm] → 2-Acyl-sn-glycero-3-phosphoglycerol (n-C18:0) [cytosol]. 2-Acyl-sn-glycero-3-phosphoglycerol (n-C18:0) transporter via facilitated diffusion (periplasm), no gene assigned.
- 2-Acyl-sn-glycero-3-phosphoglycerol (n-C18:1) [periplasm] → 2-Acyl-sn-glycero-3-phosphoglycerol (n-C18:1) [cytosol]. 2-Acyl-sn-glycero-3-phosphoglycerol (n-C18:1) transporter via facilitated diffusion (periplasm), no gene assigned.
- ATP [cytosol] + H2O [cytosol] + L-Arginine [periplasm] → ADP [cytosol] + L-Arginine [cytosol] + H+ [cytosol] + Phosphate [cytosol]. L-arginine transport via ABC system (periplasm) (EC 3.6.3.21), encoded by WP_069392368.1 and WP_085304232.1.
- ATP [cytosol] + H2O [cytosol] + Calcium [periplasm] → ADP [cytosol] + Calcium [cytosol] + H+ [cytosol] + Phosphate [cytosol]. Calcium transport via ABC system (periplasm) (EC 3.6.3.8), encoded by WP_085303117.1.
- ATP [cytosol] + H2O [cytosol] + L-Carnitine [periplasm] → ADP [cytosol] + L-Carnitine [cytosol] + H+ [cytosol] + Phosphate [cytosol]. L-carnitine transport via ABC system (periplasm), no gene assigned.
- L-Carnitine [periplasm] + H+ [periplasm] ⇌ L-Carnitine [cytosol] + H+ [cytosol]. L-carnitine outward transport (H+ antiport), encoded by WP_084228493.1.
- D-Carnitine [periplasm] + H+ [periplasm] ⇌ D-Carnitine [cytosol] + H+ [cytosol]. D-carnitine outward transport (H+ antiport), encoded by WP_084228493.1.
- ATP [cytosol] + H2O [cytosol] + Crotonobetaine [periplasm] → ADP [cytosol] + Crotonobetaine [cytosol] + H+ [cytosol] + Phosphate [cytosol]. Crotonobetaine transport via ABC system (periplasm), no gene assigned.
- Crotonobetaine [periplasm] + H+ [periplasm] ⇌ Crotonobetaine [cytosol] + H+ [cytosol]. Cronobetaine outward transport (H+ antiport), encoded by WP_084228493.1.
- GTP [cytosol] + H2O [cytosol] + Fe2+ [periplasm] → Fe2+ [cytosol] + GDP [cytosol] + H+ [cytosol] + Phosphate [cytosol]. Iron (II) transport via ABC system (GTP) (periplasm), encoded by WP_085302149.1.
- GTP [cytosol] + H2O [cytosol] + Fe3+ [periplasm] → Fe3+ [cytosol] + GDP [cytosol] + H+ [cytosol] + Phosphate [cytosol]. Iron (III) transport via ABC system (GTP) (periplasm), encoded by WP_085302149.1.
- ATP [cytosol] + Enterochelin [cytosol] + H2O [cytosol] → ADP [cytosol] + H+ [cytosol] + Phosphate [cytosol] + Enterochelin [periplasm]. Enterochelin transport2 via ABC system periplasm, encoded by WP_085303110.1.
- ATP [cytosol] + H2O [cytosol] + Sn-Glycero-3-phosphocholine [periplasm] → ADP [cytosol] + Sn-Glycero-3-phosphocholine [cytosol] + H+ [cytosol] + Phosphate [cytosol]. Sn-glycerol-3-phosphocholine transport via ABC system (periplasm), no gene assigned.
- D-Galactose [periplasm] + H+ [periplasm] → D-Galactose [cytosol] + H+ [cytosol]. D-galactose transport in via proton symport (periplasm), encoded by WP_085304426.1.
- D-Glucose [periplasm] + H+ [periplasm] → D-Glucose [cytosol] + H+ [cytosol]. D-glucose transport in via proton symport (periplasm), encoded by WP_085304426.1.
- ATP [cytosol] + H2O [cytosol] + L-Glutamine [periplasm] → ADP [cytosol] + L-Glutamine [cytosol] + H+ [cytosol] + Phosphate [cytosol]. L-glutamine transport via ABC system (periplasm) (EC 3.6.3.21), encoded by WP_069392368.1 and WP_085304232.1.
- Glycine betaine [periplasm] + H+ [periplasm] → Glycine betaine [cytosol] + H+ [cytosol]. Glycine betaine transport via proton symport (periplasm), encoded by WP_084228493.1.
- H2O [periplasm] ⇌ H2O [cytosol]. H2O transport via diffusion (periplasm), spontaneous (no gene).
- H+ [periplasm] + Hexanoate (n-C6:0) [periplasm] ⇌ H+ [cytosol] + Hexanoate (n-C6:0) [cytosol]. Hexanoate transport via proton symport, reversible (periplasm), no gene assigned.
- H+ [periplasm] + Lactose [periplasm] ⇌ H+ [cytosol] + Lactose [cytosol]. Lactose transport via proton symport (periplasm), no gene assigned.
- ATP [cytosol] + H2O [cytosol] + L-Lysine [periplasm] → ADP [cytosol] + H+ [cytosol] + L-Lysine [cytosol] + Phosphate [cytosol]. L-lysine transport via ABC system (periplasm) (EC 3.6.3.21), encoded by WP_069392368.1 and WP_085304232.1.
- H+ [periplasm] + Mn2+ [periplasm] → H+ [cytosol] + Mn2+ [cytosol]. Manganese (Mn+2) transport in via proton symport (periplasm), encoded by WP_085303535.1.
- ATP [cytosol] + H2O [cytosol] + 1,2-didodecanoyl-sn-glycerol 3-phosphate [cytosol] → ADP [cytosol] + H+ [cytosol] + Phosphate [cytosol] + 1,2-didodecanoyl-sn-glycerol 3-phosphate [periplasm]. Phosphatidate transport via ABC system (n-C12:0, periplasm), encoded by WP_085303110.1.
- ATP [cytosol] + H2O [cytosol] + 1,2-ditetradecanoyl-sn-glycerol 3-phosphate [cytosol] → ADP [cytosol] + H+ [cytosol] + Phosphate [cytosol] + 1,2-ditetradecanoyl-sn-glycerol 3-phosphate [periplasm]. Phosphatidate transport via ABC system (n-C14:0, periplasm), encoded by WP_085303110.1.
- ATP [cytosol] + H2O [cytosol] + 1,2-ditetradec-7-enoyl-sn-glycerol 3-phosphate [cytosol] → ADP [cytosol] + H+ [cytosol] + Phosphate [cytosol] + 1,2-ditetradec-7-enoyl-sn-glycerol 3-phosphate [periplasm]. Phosphatidate transport via ABC system (n-C14:1, periplasm), encoded by WP_085303110.1.
- ATP [cytosol] + H2O [cytosol] + 1,2-dihexadecanoyl-sn-glycerol 3-phosphate [cytosol] → ADP [cytosol] + H+ [cytosol] + Phosphate [cytosol] + 1,2-dihexadecanoyl-sn-glycerol 3-phosphate [periplasm]. Phosphatidate transport via ABC system (n-C16:0, periplasm), encoded by WP_085303110.1.
- ATP [cytosol] + H2O [cytosol] + 1,2-dihexadec-9-enoyl-sn-glycerol 3-phosphate [cytosol] → ADP [cytosol] + H+ [cytosol] + Phosphate [cytosol] + 1,2-dihexadec-9-enoyl-sn-glycerol 3-phosphate [periplasm]. Phosphatidate transport via ABC system (n-C16:1, periplasm), encoded by WP_085303110.1.
- ATP [cytosol] + H2O [cytosol] + 1,2-dioctadecanoyl-sn-glycerol 3-phosphate [cytosol] → ADP [cytosol] + H+ [cytosol] + Phosphate [cytosol] + 1,2-dioctadecanoyl-sn-glycerol 3-phosphate [periplasm]. Phosphatidate transport via ABC system (n-C18:0, periplasm), encoded by WP_085303110.1.
- ATP [cytosol] + H2O [cytosol] + 1,2-dioctadec-11-enoyl-sn-glycerol 3-phosphate [cytosol] → ADP [cytosol] + H+ [cytosol] + Phosphate [cytosol] + 1,2-dioctadec-11-enoyl-sn-glycerol 3-phosphate [periplasm]. Phosphatidate transport via ABC system (n-C18:1, periplasm), encoded by WP_085303110.1.
- ATP [cytosol] + H2O [cytosol] + Phosphatidylethanolamine (didodecanoyl, n-C12:0) [cytosol] → ADP [cytosol] + H+ [cytosol] + Phosphate [cytosol] + Phosphatidylethanolamine (didodecanoyl, n-C12:0) [periplasm]. Phosphatidylethanolamine transport via ABC system (n-C12:0, periplasm), encoded by WP_085303108.1 or WP_085303110.1.
- ATP [cytosol] + H2O [cytosol] + Phosphatidylethanolamine (ditetradecanoyl, n-C14:0) [cytosol] → ADP [cytosol] + H+ [cytosol] + Phosphate [cytosol] + Phosphatidylethanolamine (ditetradecanoyl, n-C14:0) [periplasm]. Phosphatidylethanolamine transport via ABC system (n-C14:0, periplasm), encoded by WP_085303110.1.
- ATP [cytosol] + H2O [cytosol] + Phosphatidylethanolamine (ditetradec-7-enoyl, n-C14:1) [cytosol] → ADP [cytosol] + H+ [cytosol] + Phosphate [cytosol] + Phosphatidylethanolamine (ditetradec-7-enoyl, n-C14:1) [periplasm]. Phosphatidylethanolamine transport via ABC system (n-C14:1, periplasm), encoded by WP_085303110.1.
- ATP [cytosol] + H2O [cytosol] + Phosphatidylethanolamine (dihexadecanoyl, n-C16:0) [cytosol] → ADP [cytosol] + H+ [cytosol] + Phosphate [cytosol] + Phosphatidylethanolamine (dihexadecanoyl, n-C16:0) [periplasm]. Phosphatidylethanolamine transport via ABC system (n-C16:0, periplasm), encoded by WP_085303108.1 or WP_085303110.1.
- ATP [cytosol] + H2O [cytosol] + Phosphatidylethanolamine (dihexadec-9enoyl, n-C16:1) [cytosol] → ADP [cytosol] + H+ [cytosol] + Phosphate [cytosol] + Phosphatidylethanolamine (dihexadec-9enoyl, n-C16:1) [periplasm]. Phosphatidylethanolamine transport via ABC system (n-C16:1, periplasm), encoded by WP_085303108.1 or WP_085303110.1.
- ATP [cytosol] + H2O [cytosol] + Phosphatidylethanolamine (dioctadecanoyl, n-C18:0) [cytosol] → ADP [cytosol] + H+ [cytosol] + Phosphate [cytosol] + Phosphatidylethanolamine (dioctadecanoyl, n-C18:0) [periplasm]. Phosphatidylethanolamine transport via ABC system (n-C18:0, periplasm), encoded by WP_085303108.1 or WP_085303110.1.
- ATP [cytosol] + H2O [cytosol] + Phosphatidylethanolamine (dioctadec-11-enoyl, n-C18:1) [cytosol] → ADP [cytosol] + H+ [cytosol] + Phosphate [cytosol] + Phosphatidylethanolamine (dioctadec-11-enoyl, n-C18:1) [periplasm]. Phosphatidylethanolamine transport via ABC system (n-C18:1, periplasm), encoded by WP_085303108.1 or WP_085303110.1.
- ATP [cytosol] + H2O [cytosol] + Phosphatidylglycerol (didodecanoyl, n-C12:0) [cytosol] → ADP [cytosol] + H+ [cytosol] + Phosphate [cytosol] + Phosphatidylglycerol (didodecanoyl, n-C12:0) [periplasm]. Phosphatidylglycerol transport via ABC system (n-C12:0, periplasm), encoded by WP_085303110.1.
- ATP [cytosol] + H2O [cytosol] + Phosphatidylglycerol (ditetradecanoyl, n-C14:0) [cytosol] → ADP [cytosol] + H+ [cytosol] + Phosphate [cytosol] + Phosphatidylglycerol (ditetradecanoyl, n-C14:0) [periplasm]. Phosphatidylglycerol transport via ABC system (n-C14:0, periplasm), encoded by WP_085303110.1.
- ATP [cytosol] + H2O [cytosol] + Phosphatidylglycerol (ditetradec-7-enoyl, n-C14:1) [cytosol] → ADP [cytosol] + H+ [cytosol] + Phosphate [cytosol] + Phosphatidylglycerol (ditetradec-7-enoyl, n-C14:1) [periplasm]. Phosphatidylglycerol transport via ABC system (n-C14:1, periplasm), encoded by WP_085303110.1.
- ATP [cytosol] + H2O [cytosol] + Phosphatidylglycerol (dihexadecanoyl, n-C16:0) [cytosol] → ADP [cytosol] + H+ [cytosol] + Phosphate [cytosol] + Phosphatidylglycerol (dihexadecanoyl, n-C16:0) [periplasm]. Phosphatidylglycerol transport via ABC system (n-C16:0, periplasm), encoded by WP_085303110.1.
- ATP [cytosol] + H2O [cytosol] + Phosphatidylglycerol (dihexadec-9-enoyl, n-C16:1) [cytosol] → ADP [cytosol] + H+ [cytosol] + Phosphate [cytosol] + Phosphatidylglycerol (dihexadec-9-enoyl, n-C16:1) [periplasm]. Phosphatidylglycerol transport via ABC system (n-C16:1, periplasm), encoded by WP_085303110.1.
- ATP [cytosol] + H2O [cytosol] + Phosphatidylglycerol (dioctadecanoyl, n-C18:0) [cytosol] → ADP [cytosol] + H+ [cytosol] + Phosphate [cytosol] + Phosphatidylglycerol (dioctadecanoyl, n-C18:0) [periplasm]. Phosphatidylglycerol transport via ABC system (n-C18:0, periplasm), encoded by WP_085303110.1.
- ATP [cytosol] + H2O [cytosol] + Phosphatidylglycerol (dioctadec-11-enoyl, n-C18:1) [cytosol] → ADP [cytosol] + H+ [cytosol] + Phosphate [cytosol] + Phosphatidylglycerol (dioctadec-11-enoyl, n-C18:1) [periplasm]. Phosphatidylglycerol transport via ABC system (n-C18:1, periplasm), encoded by WP_085303110.1.
- ATP [cytosol] + H2O [cytosol] + Protoheme [cytosol] → ADP [cytosol] + H+ [cytosol] + Phosphate [cytosol] + Protoheme [periplasm]. Protoheme transport via ABC system (periplasm) (EC 3.6.3.41), no gene assigned.
- 3 Sodium [periplasm] + Phosphate [periplasm] → 3 Sodium [cytosol] + Phosphate [cytosol]. Phosphate transport in via three Na+ symporter (periplasm), no gene assigned.
- H+ [periplasm] + L-Proline [periplasm] ⇌ H+ [cytosol] + L-Proline [cytosol]. L-proline reversible transport via proton symport (periplasm), encoded by WP_084228493.1.
- ATP [cytosol] + H2O [cytosol] + Salmochelin-S4 [cytosol] → ADP [cytosol] + H+ [cytosol] + Phosphate [cytosol] + Salmochelin-S4 [periplasm]. Salmochelin S4 transport via ABC system periplasm, encoded by WP_085303110.1.
- ATP [cytosol] + Reduced glutathione [cytosol] + H2O [cytosol] → ADP [cytosol] + H+ [cytosol] + Phosphate [cytosol] + Reduced glutathione [periplasm]. Glutathione export via ABC system (cytoplasm to periplasm), encoded by WP_085304737.1.
- ATP [cytosol] + H2O [cytosol] + Reduced glutathione [periplasm] → ADP [cytosol] + Reduced glutathione [cytosol] + H+ [cytosol] + Phosphate [cytosol]. Reduced glutathione via ABC system (periplasm), no gene assigned.